# Lactococcus lactis L8

Carbohydrate-active enzymes of this genome, by CAZy family (locus or protein name [GenBank protein]).
Taxonomy ID: 1358
Lineage: cellular organisms; Bacteria; Bacillati; Bacillota; Bacilli; Lactobacillales; Streptococcaceae; Lactococcus
Glycoside Hydrolases (GH) in 38 proteins; GlycosylTransferases (GT) in 31 proteins; Carbohydrate Esterases (CE) in 5 proteins; Auxiliary Activitys (AA) in 1 proteins; Carbohydrate-Binding Modules (CBM) in 9 proteins

GH1
  LLL8_16460 (ArB) [BDH81989.1]
  LLL8_14150 (YpcA) [BDH81758.1]
  LLL8_07520 (YidC) [BDH81095.1]
  LLL8_13860 (BglH) [BDH81729.1]
  LLL8_04280 (CelA) [BDH80771.1]
  LLL8_01450 (BglS) [BDH80488.1]
GH2
  LLL8_20080 (LacZ) [BDH82351.1]
GH3
  LLL8_04660 (YejJ) [BDH80809.1]
GH8
  LLL8_12700 [BDH81613.1]
GH13
  LLL8_14180 (DexB) [BDH81761.1]
  LLL8_16540 (AmyY) [BDH81997.1]
  LLL8_11950 (AmyL) [BDH81538.1]
  LLL8_16560 (DexA) [BDH81999.1]
  LLL8_16530 (AgL) [BDH81996.1]
GH18+CBM5
  LLL8_19750 (ChiA) [BDH82318.1]
GH20
  LLL8_14190 (LnbA) [BDH81762.1]
GH23
  LLL8_05410 (YfjB) [BDH80884.1]
GH25
  LLL8_01860 [BDH80529.1]
  LLL8_10890 (YlfD) [BDH81432.1]
GH32
  LLL8_06100 (ScrB) [BDH80953.1]
GH38
  LLL8_14230 (YpdB) [BDH81766.1]
GH43+CBM91
  LLL8_14350 (XynB) [BDH81778.1]
GH65
  LLL8_16520 (MapA) [BDH81995.1]
  LLL8_04400 (TrepP) [BDH80783.1]
GH67
  LLL8_12680 (Agua_1) [BDH81611.1]
GH73
  LLL8_13480 (AcmC) [BDH81691.1]
  LLL8_19490 (AcmB) [BDH82292.1]
GH73+CBM50+CBM50+CBM50
  LLL8_02380 (AcmA) [BDH80581.1]
  LLL8_04790 (AcmD) [BDH80822.1]
GH77
  LLL8_06340 [BDH80977.1]
GH85+CBM32
  LLL8_14170 [BDH81760.1]
GH92
  LLL8_14260 (YpdD) [BDH81769.1]
GH125
  LLL8_14240 (YpdC) [BDH81767.1]
GH170
  LLL8_10790 (YleB) [BDH81422.1]
  LLL8_01410 (YbhE) [BDH80484.1]
GT2
  LLL8_12100 (YmjE) [BDH81553.1]
  LLL8_00750 (Ybai_1) [BDH80418.1]
  LLL8_01730 (RgpE) [BDH80516.1]
  LLL8_01750 (YcbB) [BDH80518.1]
  LLL8_08610 (YijG) [BDH81204.1]
  LLL8_09900 (YkcG) [BDH81333.1]
  LLL8_00930 (Ybai_2) [BDH80436.1]
  LLL8_06010 (IcaA) [BDH80944.1]
  LLL8_01770 [BDH80520.1]
  LLL8_12610 (Ica2) [BDH81604.1]
  LLL8_09080 [BDH81251.1]
  LLL8_01690 (RgpB) [BDH80512.1]
GT4
  LLL8_13850 (YohJ) [BDH81728.1]
  LLL8_22530 (YwaF) [BDH82596.1]
  LLL8_22540 (YwaG) [BDH82597.1]
  LLL8_01780 [BDH80521.1]
  LLL8_01680 (RgpA) [BDH80511.1]
  LLL8_13840 (YohH) [BDH81727.1]
GT5
  LLL8_06370 (GlgA) [BDH80980.1]
GT11
  LLL8_01800 [BDH80523.1]
GT28
  LLL8_15170 (MurG) [BDH81860.1]
GT35
  LLL8_06380 (GlgP) [BDH80981.1]
GT51
  LLL8_03970 (Pbp1B) [BDH80740.1]
  LLL8_04810 (PonA) [BDH80824.1]
  LLL8_21630 (Pbp2A) [BDH82506.1]
GT111+GT8
  LLL8_09120 [BDH81255.1]
GT113
  LLL8_01810 [BDH80524.1]
GT119
  LLL8_08790 (Ftsw2) [BDH81222.1]
  LLL8_05900 (FtsW) [BDH80933.1]
  LLL8_08890 (RodA) [BDH81232.1]
CE4
  LLL8_06020 (IcaB) [BDH80945.1]
  LLL8_12690 [BDH81612.1]
  LLL8_02930 (XynD) [BDH80636.1]
CE9
  LLL8_13280 (NagA) [BDH81671.1]
CE20
  LLL8_12740 [BDH81617.1]
AA10
  LLL8_19760 (YucG) [BDH82319.1]
CBM34+GH13
  LLL8_06390 (ApU) [BDH80982.1]
  LLL8_16570 (DexC) [BDH82000.1]
CBM48+GH13
  LLL8_01120 (GlgB) [BDH80455.1]
CBM50
  LLL8_09100 (TagH) [BDH81253.1]